# Lipoic acid metabolism - Methylorubrum thiocyanatum JCM 10893
KEGG pathway mthc00785
Organism: Methylorubrum thiocyanatum JCM 10893
The steps and any description are KEGG's general ones. This genome's genes are matched to them by orthology.
Only part of this genome's gene assignments is listed here.
Class: Metabolism > Metabolism of cofactors and vitamins

Reactions:
[Dihydrolipoyllysine-residue acetyltransferase] S-acetyldihydrolipoyllysine => Acetyl-CoA + Enzyme N6-(dihydrolipoyl)lysine. Acetyl-CoA + Enzyme N6-(dihydrolipoyl)lysine <=> CoA + [Dihydrolipoyllysine-residue acetyltransferase] S-acetyldihydrolipoyllysine (R02569, EC 2.3.1.12). Catalysed by pyruvate dehydrogenase E2 component (dihydrolipoyllysine-residue acetyltransferase): JCM10893A_09920.
[Protein]-S8-aminomethyldihydrolipoyllysine + Tetrahydrofolate <=> Dihydrolipoylprotein + 5,10-Methylenetetrahydrofolate + Ammonia (R04125, EC 2.1.2.10). Catalysed by glycine cleavage system T protein (aminomethyltransferase): gcvT (JCM10893A_33160).
